Organism: Saccharothrix variisporea. Proteins placed by automatic annotation (unreviewed entries).

Member: purine-nucleoside phosphorylase (EC 2.4.2.1). Genes: DFJ66_5644 (A0A495XIK1)
  a purine 2'-deoxy-D-ribonucleoside + phosphate = a purine nucleobase + 2-deoxy-alpha-D-ribose 1-phosphate [RHEA:36431]

Pathway: purine nucleoside salvage (purine metabolism) in Saccharothrix variisporea.
